Organism: Glycine max
Source: MapMan bin assignment (MapMan store resource 533)

Genes assigned to this bin (2):
- LOC100780093 (acetylglutamate kinase, chloroplastic)
- LOC100814183 (acetylglutamate kinase, chloroplastic)

MapMan bin: Amino acid metabolism > glutamate group amino acid biosynthesis > glutamate-derived amino acids > ornithine > N-acetylglutamate kinase
Identifier: 4.1.1.1.2
Parent bin: Amino acid metabolism > glutamate group amino acid biosynthesis > glutamate-derived amino acids > ornithine
